Organism: Fructobacillus ficulneus. Proteins placed by automatic annotation (unreviewed entries).

Sub-pathway: L-glutamate 5-semialdehyde from L-glutamate
Step 1 of 2: glutamate 5-kinase (EC 2.7.2.11). Genes: proB (FFIC_283940, A0A0K8MII1)
  L-glutamate + ATP = L-glutamyl 5-phosphate + ADP [RHEA:14877]
Step 2 of 2: glutamate-5-semialdehyde dehydrogenase (EC 1.2.1.41). Genes: proA (FFIC_283930, A0A0K8MII8)
  L-glutamate 5-semialdehyde + phosphate + NADP(+) = L-glutamyl 5-phosphate + NADPH + H(+) [RHEA:19541]

Sub-pathway: L-proline from L-glutamate 5-semialdehyde
Step 1 of 1: pyrroline-5-carboxylate reductase (EC 1.5.1.2). Genes: proC (FFIC_282790, A0A0K8MK57)
  L-proline + NADP(+) = (S)-1-pyrroline-5-carboxylate + NADPH + 2 H(+) [RHEA:14109]
  L-proline + NAD(+) = (S)-1-pyrroline-5-carboxylate + NADH + 2 H(+) [RHEA:14105]

Pathway: L-proline biosynthesis (amino-acid biosynthesis) in Fructobacillus ficulneus.
